Organism: Sphingopyxis alaskensis RB2256. Proteins placed by automatic annotation (unreviewed entries).

Member: apolipoprotein N-acyltransferase (EC 2.3.1.269). Genes: lnt (Sala_3138, Q1GND1)
  N-terminal S-1,2-diacyl-sn-glyceryl-L-cysteinyl-[lipoprotein] + a glycerophospholipid = N-acyl-S-1,2-diacyl-sn-glyceryl-L-cysteinyl-[lipoprotein] + a 2-acyl-sn-glycero-3-phospholipid + H(+) [RHEA:48228]

Pathway: lipoprotein biosynthesis (N-acyl transfer) (protein modification) in Sphingopyxis alaskensis RB2256.
